AGORA2 Prevotella bivia DSM 20514: Glycine, serine, alanine, and threonine metabolism
Organism: Prevotella bivia DSM 20514
16 reactions and 17 genes.
Reactions are grouped by the subsystem they have in other AGORA2 strains.

1. aspartate kinase, irreversible
   L-aspartate + ATP → 4-Phospho-L-aspartate + ADP  (cytoplasm)
   Genes: 868129.3.182.peg or 868129.3.310.peg

2. aspartate-semialdehyde dehydrogenase, EC 1.2.1.11
   L-Aspartate 4-semialdehyde + NADP+ + phosphate ⇌ 4-Phospho-L-aspartate + H+ + NADPH  (cytoplasm)
   Genes: 868129.3.994_2.peg

3. homoserine dehydrogenase (NADH), EC 1.1.1.3
   L-homoserine + NAD+ ⇌ L-Aspartate 4-semialdehyde + H+ + NADH  (cytoplasm)
   Genes: 868129.3.310_1.peg

4. homoserine dehydrogenase (NADPH), EC 1.1.1.3
   L-homoserine + NADP+ ⇌ L-Aspartate 4-semialdehyde + H+ + NADPH  (cytoplasm)
   Genes: 868129.3.310.peg

5. homoserine kinase, EC 2.7.1.39
   ATP + L-homoserine → ADP + H+ + O-phosphonato-L-homoserine(2-)  (cytoplasm)

6. Threonine Synthase, EC 4.2.3.1
   H2O + O-phosphonato-L-homoserine(2-) → phosphate + L-threonine  (cytoplasm)

7. L-threonine dehydrogenase, EC 1.1.1.103
   NAD+ + L-threonine → L-2-amino-3-oxobutanoic acid + H+ + NADH  (cytoplasm)
   Genes: 868129.3.866.peg

8. glycine C-acetyltransferase, EC 2.3.1.29
   Acetyl-CoA + Glycine ⇌ L-2-amino-3-oxobutanoic acid + CoA  (cytoplasm)
   Genes: 868129.3.593_5.peg or 868129.3.934_4.peg

9. L-Threonine Deaminase, EC 4.3.1.19
   L-threonine → 2-Oxobutanoate + Ammonium  (cytoplasm)

10. 3-Phospho-D-glycerateNAD+ 2-oxidoreductase, EC 1.1.1.95
   3-Phospho-D-glycerate + NAD+ ⇌ 3-phosphonatooxypyruvate(3-) + H+ + NADH  (cytoplasm)
   Genes: 868129.3.113.peg or 868129.3.522.peg

11. Phosphoserine Transaminase, EC 2.6.1.52
   3-phosphonatooxypyruvate(3-) + L-glutamate → 2-Oxoglutarate + O-Phospho-L-serine  (cytoplasm)
   Genes: 868129.3.521_2.peg

12. Phosphoserine Phosphatase (L-Serine), EC 3.1.3.3
   H2O + O-Phospho-L-serine → phosphate + L-serine  (cytoplasm)
   Genes: 868129.3.1361_4.peg

13. Glycine Hydroxymethyltransferase, Reversible, EC 2.1.2.1
   L-serine + 5,6,7,8-Tetrahydrofolate ⇌ Glycine + H2O + 5,10-Methylenetetrahydrofolate  (cytoplasm)
   Genes: 868129.3.1781.peg

14. glycine-cleavage complex, EC 1.4.4.2
   Glycine + H+ + Lipoylprotein → S-Aminomethyldihydrolipoylprotein + CO2  (cytoplasm)
   Genes: g.27853.CDS.537 or g.27853.CDS.736

15. glycine cleavage complex, EC 2.1.2.10
   S-Aminomethyldihydrolipoylprotein + 5,6,7,8-Tetrahydrofolate → Dihydrolipolprotein + 5,10-Methylenetetrahydrofolate + Ammonium  (cytoplasm)
   Genes: g.27853.CDS.369 and g.27853.CDS.474

16. glycine-cleavage complex, EC 1.8.1.4
   Dihydrolipolprotein + NAD+ → H+ + Lipoylprotein + NADH  (cytoplasm)
   Genes: g.27853.CDS.88 or (g.27853.CDS.369 and unknown gene) or (g.27853.CDS.736 and g.27853.CDS.369 and g.27853.CDS.537)